MapMan bin: Phytohormone action > abscisic acid > perception and signalling > perception modulator (SOAR)
Species: Daucus carota
Database: MapMan bin assignment (PLAZA 5.0)
Identifier: 11.1.2.7
Parent bin: Phytohormone action > abscisic acid > perception and signalling

Genes assigned to this bin (1):
- DCAR_003044
